Pentose phosphate pathway in Methanocella arvoryzae MRE50

Class: Carbohydrate degradation. Proteins placed by automatic annotation (unreviewed entries).

Sub-pathway: D-ribose 5-phosphate from D-ribulose 5-phosphate (non-oxidative stage)
Step 1 of 1: ribose-5-phosphate isomerase (EC 5.3.1.6). Genes: rpi (RCIX1835, Q0W3M2)
  aldehydo-D-ribose 5-phosphate = D-ribulose 5-phosphate [RHEA:14657]
